Vegetative structure development

Organism: Helianthus annuus
Source: Plant Reactome R-HAN-9031670; GO: developmental vegetative growth (GO:0080186)

Inferred computationally, by protein orthology, from the curated rice pathway; names of forms and residue numbers follow that pathway's proteins.

Part of: Growth and developmental processes
Contains the pathways:
- Regulation of leaf development
- Root structure development

Participating genes (sub-pathways included) (62): HanXRQr2_Chr05g0208711, LOC110864362, LOC110865267, LOC110866561, LOC110868946, LOC110870922, LOC110873325, LOC110873459, LOC110877781, LOC110878052, LOC110878294, LOC110878310, LOC110880149, LOC110880238, LOC110884202, LOC110884203, LOC110885893, LOC110886398, LOC110886466, LOC110890745, LOC110894153, LOC110895451, LOC110895591, LOC110895866, LOC110895916, LOC110899245, LOC110899545, LOC110900225, LOC110903267, LOC110903306, LOC110904945, LOC110908206, LOC110908913, LOC110910197, LOC110910330, LOC110911772, LOC110912279, LOC110912424, LOC110912688, LOC110912984, LOC110915958, LOC110916704, LOC110918423, LOC110918506, LOC110925817, LOC110926203, LOC110926292, LOC110928494, LOC110929377, LOC110929465, LOC110930029, LOC110930849, LOC110930980, LOC110935435, LOC110937249, LOC110938546, LOC110939907, LOC110943025, LOC110944541, LOC118482021, LOC118486776, LOC118489221